Organism: Mesorhizobium atlanticum. Proteins placed by automatic annotation (unreviewed entries).

Sub-pathway: glycine from L-serine
Step 1 of 1: glycine hydroxymethyltransferase (EC 2.1.2.1). Genes: glyA (DPM35_26535, A0A330GK94), glyA (DPM35_25210, A0A330GKB6)
  (6R)-5,10-methylene-5,6,7,8-tetrahydrofolate + glycine + H2O = (6S)-5,6,7,8-tetrahydrofolate + L-serine [RHEA:15481]

Pathway: glycine biosynthesis (amino-acid biosynthesis) in Mesorhizobium atlanticum.
